Exchange and demand reactions in Bacillus alkalitelluris DSM 16976
Subsystem of EMBL GEMs Bacillus alkalitelluris DSM 16976, a genome-scale metabolic model of Bacillus alkalitelluris DSM 16976. It holds 179 reactions.

Boundary reactions, extracellular space, both ways: (R)-Propane-1,2-diol; D-Glucose; H2O; 2',3'-Cyclic AMP; 2',3'-Cyclic CMP; 2',3'-Cyclic GMP; 2',3'-Cyclic UMP; H+; Bicarbonate; 2-Phosphoglycolate; L-Leucine; 3'-AMP; 3'-cmp; 3'-GMP; 3-Methylbutanoic acid; L-alanine-D-glutamate-meso-2,6-diaminoheptanedioate; 3'-UMP; 4-Hydroxybenzaldehyde; L-Alanine; Chloride; L-Arabinose; Alpha-L-Arabinan (3 subunits); L Arabinitol; 4-Aminobutanoate; Acetaldehyde; Acetate; Choline; Phosphate; Adenosine; Ammonium; L-Malate; D-Alanyl-D-alanine; D-Alanine; L-Arginine; D-Allose; Allantoin; Cys-Gly; Maltose; Maltotriose; N-Acetyl-D-glucosamine(anhydrous)N-Acetylmuramic acid; D Arabinose; Fe3+; L-Lysine; L-Ascorbate; L-Aspartate; L-Phenylalanine; Potassium; L-Proline; Beta-Alanine; Cellobiose; Methanol; Alpha Methyl D glucoside; Beta Methylglucoside; Butanol; Butanesulfonate; Butanesulfonate; Butyrate (n-C4:0); Benzaldehyde; Benzoate; Calcium; 1,5-Diaminopentane; Cellulose (n=6 repeating units); Choline sulfate; Citrate; Magnesium; Mn2+; Co2+; Zinc; Succinate; Formate; Oxalate; CO2; Cytosine; Cu2+; O2; L-Glutamate; Cytidine; Deoxyadenosine; Deoxycytidine; Deoxyribose; Deoxyuridine; D-Galacturonate; Ethanolamine; Ethanesulfonate; Ethanesulfonate; Ethanol; H2; Formaldehyde; Fe2+; D-Fructose; Fructoselysine; D-Fructuronate; Fumarate; D-Galactose; Reduced glutathione; D-Gluconate; D Gluconate; D-Glucuronate; Beta-1,3/1,4-glucan (Barley, n=6, Glc beta1->3,4 Glc); Beta-1,3/1,4-glucan (Barley, n=4, Glc beta1->3,4 Glc); Glycerol 3-phosphate; D-Glyceraldehyde; Glycine betaine; Glycerol; Guanosine; Oxidized glutathione; Hydrogen peroxide; Guanine; Hydrogen sulfide; Protoheme; L-Histidine; 4-Hydroxyphenylacetate; Hypoxanthine; Taurine; L-Isoleucine; Isethionic acid; Isethionate; Alpha L Arabinan; Lactose; L-Lactate; Laminaribiose; Maltoheptaose; Two linked disacharide pentapeptide murein units (uncrosslinked, middle of chain); Two disacharide linked murein units, pentapeptide crosslinked tetrapeptide (A2pm->D-ala) (middle of chain); Two disacharide linked murein units, pentapeptide corsslinked tripeptide (A2pm->A2pm) (middle of chain); Three linked disacharide pentapeptide murein units (uncrosslinked, middle of chain); Three disacharide linked murein units (pentapeptide crosslinked tetrapeptide (A2pm->D-ala) tetrapeptide corsslinked tetrapeptide (A2pm->D-ala)) (middle of chain); Two disacharide linked murein units, tetrapeptide corsslinked tetrapeptide (A2pm->D-ala) (middle of chain); Three disacharide linked murein units (tetrapeptide crosslinked tetrapeptide (A2pm->D-ala) & tetrapeptide corsslinked tetrapeptide (A2pm->D-ala)) (middle of chain); Two linked disacharide pentapeptide and tetrapeptide murein units (uncrosslinked, middle of chain); Two linked disacharide tetrapeptide murein units (uncrosslinked, middle of chain); Two linked disacharide tetrapeptide and tripeptide murein units (uncrosslinked, middle of chain); Two linked disacharide pentapeptide and tripeptide murein units (uncrosslinked, middle of chain); Melibiose; L-Methionine; L Methionine S oxide; L methionine R oxide; D-Mannitol; Undecaprenyl-diphospho-N-acetylmuramoyl-(N-acetylglucosamine)-L-ala-D-glu-meso-2,6-diaminopimeloyl-D-ala-D-ala; Undecaprenyl diphosphate; Methanesulfonate; Nitrite; Nitrate; Uridine; Undecaprenyl diphosphate galactose-rhamnose-mannose-abequose-acetyl; (R)-Pantothenate; Propionate (n-C3:0); Phenylpropanoate; L-Prolinylglycine; Pullulan (n=1200 repeat units, alpha-1,4 and alph-1,6 bounds).

Boundary reactions, extracellular space, both ways: Pyruvate; Sulfate; L-Tryptophan; L-Tyrosine; L-Valine; Raffinose; Spermidine; Urea; D-Ribose; L-Rhamnose; D-Sorbitol; Sulfur; Sucrose; Sulfoacetate; Sulfoacetate; Thiamin; Thymidine; Thymine; Toluene; Uracil; Xylan (12 backbone units, 3 glcur side chain); Xylan (4 backbone units, 1 glcur side chain); Xylan (8 backbone units, 2 glcur side chain); Xylotriose; D-Xylose; Xylobiose.

Boundary reactions, cytosol, leaves the system: 5'-deoxyribose; 4-hydroxy-5-methyl-3(2H)-furanone; Siroheme.